D-gluconate degradation in Crypturellus soui

Class: Carbohydrate acid metabolism. Proteins placed by automatic annotation (unreviewed entries).

Member: gluconokinase (EC 2.7.1.12). Genes: Idnk (CRYSOU_R00774, A0A7K4K731)
  D-gluconate + ATP = 6-phospho-D-gluconate + ADP + H(+) [RHEA:19433]
